# Protein translocation > chloroplast > inner envelope TIC translocation system > TIC-20 complex > component Tic20-I/IV

Organism: Oryza sativa Japonica Group
Source: MapMan bin assignment (MapMan store resource 541)

Genes assigned to this bin (2):
- LOC4343643 (protein TIC 20-I, chloroplastic)
- LOC4329976 (protein TIC 20-I, chloroplastic)

Identifier: 23.1.3.1.1
Parent bin: Protein translocation > chloroplast > inner envelope TIC translocation system > TIC-20 complex
